Organism: Alkalibacillus haloalkaliphilus. Proteins placed by automatic annotation (unreviewed entries).

Sub-pathway: L-histidine from 5-phospho-alpha-D-ribose 1-diphosphate
Step 1 of 9: ATP phosphoribosyltransferase (EC 2.4.2.17). Genes: hisG (AHA02nite_28910, A0A511W7P2)
  1-(5-phospho-beta-D-ribosyl)-ATP + diphosphate = 5-phospho-alpha-D-ribose 1-diphosphate + ATP [RHEA:18473]
Step 3 of 9: phosphoribosyl-AMP cyclohydrolase (EC 3.5.4.19); phosphoribosyl-ATP diphosphatase (EC 3.6.1.31). Genes: hisI (AHA02nite_28970, A0A511W8S0)
  1-(5-phospho-beta-D-ribosyl)-5'-AMP + H2O = 1-(5-phospho-beta-D-ribosyl)-5-[(5-phospho-beta-D-ribosylamino)methylideneamino]imidazole-4-carboxamide [RHEA:20049]
  1-(5-phospho-beta-D-ribosyl)-ATP + H2O = 1-(5-phospho-beta-D-ribosyl)-5'-AMP + diphosphate + H(+) [RHEA:22828]
Step 4 of 9: 1-(5-phosphoribosyl)-5-[(5-phosphoribosylamino)methylideneamino]imidazole-4-carboxamide isomerase (EC 5.3.1.16). Genes: hisA (AHA02nite_28950, A0A511W7Q5)
  1-(5-phospho-beta-D-ribosyl)-5-[(5-phospho-beta-D-ribosylamino)methylideneamino]imidazole-4-carboxamide = 5-[(5-phospho-1-deoxy-D-ribulos-1-ylimino)methylamino]-1-(5-phospho-beta-D-ribosyl)imidazole-4-carboxamide [RHEA:15469]
Step 5 of 9: imidazole glycerol-phosphate synthase (EC 4.3.2.10). Genes: hisF (AHA02nite_28960, A0A511W7P6)
  5-[(5-phospho-1-deoxy-D-ribulos-1-ylimino)methylamino]-1-(5-phospho-beta-D-ribosyl)imidazole-4-carboxamide + L-glutamine = D-erythro-1-(imidazol-4-yl)glycerol 3-phosphate + 5-amino-1-(5-phospho-beta-D-ribosyl)imidazole-4-carboxamide + L-glutamate + H(+) [RHEA:24793]
Step 5 of 9: imidazole glycerol-phosphate synthase (EC 4.3.2.10); glutaminase (EC 3.5.1.2). Genes: hisH (AHA02nite_28940, A0A511W9T5)
  5-[(5-phospho-1-deoxy-D-ribulos-1-ylimino)methylamino]-1-(5-phospho-beta-D-ribosyl)imidazole-4-carboxamide + L-glutamine = D-erythro-1-(imidazol-4-yl)glycerol 3-phosphate + 5-amino-1-(5-phospho-beta-D-ribosyl)imidazole-4-carboxamide + L-glutamate + H(+) [RHEA:24793]
  L-glutamine + H2O = L-glutamate + NH4(+) [RHEA:15889]
Step 6 of 9: imidazoleglycerol-phosphate dehydratase (EC 4.2.1.19). Genes: hisB (AHA02nite_28930, A0A511W7T9)
  D-erythro-1-(imidazol-4-yl)glycerol 3-phosphate = 3-(imidazol-4-yl)-2-oxopropyl phosphate + H2O [RHEA:11040]
Step 7 of 9: histidinol-phosphate transaminase (EC 2.6.1.9). Genes: hisC (AHA02nite_28980, A0A511WCY2)
  L-histidinol phosphate + 2-oxoglutarate = 3-(imidazol-4-yl)-2-oxopropyl phosphate + L-glutamate [RHEA:23744]
Step 8 of 9: histidinol-phosphatase (EC 3.1.3.15). Genes: AHA02nite_28890 (A0A511WAJ0)
  L-histidinol phosphate + H2O = L-histidinol + phosphate [RHEA:14465]
Step 9 of 9: histidinol dehydrogenase (EC 1.1.1.23). Genes: hisD (AHA02nite_28920, A0A511W7X0)
  L-histidinol + 2 NAD(+) + H2O = L-histidine + 2 NADH + 3 H(+) [RHEA:20641]

Not placed at a step:
Other members. Genes: hisZ (AHA02nite_28900, A0A511W7Q9)

Pathway: L-histidine biosynthesis (amino-acid biosynthesis) in Alkalibacillus haloalkaliphilus.
